D-glucarate degradation in Streptomyces pratensis ATCC 33331

Class: Carbohydrate acid metabolism. Proteins placed by automatic annotation (unreviewed entries).

Sub-pathway: 2,5-dioxopentanoate from D-glucarate
Step 2 of 2: 5-dehydro-4-deoxyglucarate dehydratase (EC 4.2.1.41). Genes: Sfla_4919 (A0A8D3WPM2)
  5-dehydro-4-deoxy-D-glucarate + H(+) = 2,5-dioxopentanoate + CO2 + H2O [RHEA:24608]
